Retinol metabolism in Haemonchus contortus
Subsystem of Am_c (haecon-GEM), a genome-scale metabolic model of Haemonchus contortus. It holds 36 reactions and 17 genes.

- H+ + NADPH + O2 + retinoate → 18-hydroxy-all-trans-retinoate + H2O + NADP+ in the cytosol. MAR06657 (EC 1.14.14.1), encoded by V3C99_014759 or V3C99_014761 or V3C99_015041 or V3C99_015153.
- H+ + NADPH + O2 + retinoate → 18-hydroxy-all-trans-retinoate + H2O + NADP+ in the endoplasmic reticulum. MAR06658 (EC 1.14.14.1), encoded by V3C99_014759 or V3C99_014761 or V3C99_015041 or V3C99_015153.
- retinoate → 9-cis-retinoate in the endoplasmic reticulum. MAR06660, no gene assigned.
- 9-cis-retinoate + 2 H+ + NADH → 9-cis-retinal + H2O + NAD+ in the endoplasmic reticulum. MAR06652 (EC 1.2.1.36), encoded by V3C99_013685 or V3C99_013686.
- 9-cis-retinal + H+ + NADPH + O2 → H2O + NADP+ + 4-OH-9-cis-retinal in the endoplasmic reticulum. MAR06654 (EC 1.14.14.1), no gene assigned. reaction added by gap filling
- H+ + NADPH + O2 + 4-OH-9-cis-retinal → 4-oxo-9-cis-retinal + 2 H2O + NADP+ in the endoplasmic reticulum. MAR06656 (EC 1.14.14.1), no gene assigned. reaction added by gap filling
- 9-cis-retinoate + NADPH + O2 → 4-oxo-9-cis-retinoate + H+ + H2O + NADP+ in the endoplasmic reticulum. MAR06665 (EC 1.14.-.-), no gene assigned. reaction added by gap filling
- 4-oxo-9-cis-retinoate + UDP-glucuronate → 4-oxo-9-cis-retinoyl-beta-glucuronide + UDP in the endoplasmic reticulum. MAR06669 (EC 2.4.1.17), encoded by V3C99_007209 or V3C99_007211 or V3C99_007213 or V3C99_007214 or V3C99_007216 or V3C99_007540.
- 2 H+ + NADH + retinoate → 13-cis-retinal + H2O + NAD+ in the endoplasmic reticulum. MAR06674 (EC 1.2.1.36), encoded by V3C99_013685 or V3C99_013686.
- 13-cis-retinal → retinal in the endoplasmic reticulum. MAR06673, no gene assigned.
- H+ + NADPH + O2 + retinal → 4-OH-retinal + H2O + NADP+ in the endoplasmic reticulum. MAR06649 (EC 1.14.14.1), no gene assigned. reaction added by gap filling
- 13-cis-retinal + H+ + NADPH + O2 → 4-OH-13-cis-retinal + H2O + NADP+ in the endoplasmic reticulum. MAR06678 (EC 1.14.-.-), no gene assigned. reaction added by gap filling
- 13-cis-retinoate + 2 H+ + NADH → 13-cis-retinal + H2O + NAD+ in the cytosol. MAR06675 (EC 1.2.1.36), encoded by V3C99_013685 or V3C99_013686.
- 13-cis-retinal → retinal in the cytosol. MAR06672, no gene assigned.
- PE-LD pool + retinal → APE + H+ + H2O in the cytosol. MAR06690, no gene assigned.
- APE + H+ + retinal → A2PE-H2 + H2O in the cytosol. MAR06691, no gene assigned.
- A2PE-H2 + FAD → A2PE + FADH2 in the cytosol. MAR06692, no gene assigned.
- A2PE + H2O → H+ + N-retinylidene-N-retinylethanolamine + phosphatidate-LD-PE pool in the cytosol. MAR06693, no gene assigned.
- retinal → 9-cis-retinal in the cytosol. MAR08702, no gene assigned.
- 9-cis-retinal + H+ + NADH → 9-cis-retinol + NAD+ in the cytosol. 9-cis-retinol:NAD+ oxidoreductase (EC 1.1.1.105), encoded by V3C99_004111 or V3C99_007878 or V3C99_015227 or V3C99_015840 or V3C99_016856.
- retinal → 11-cis-retinal in the cytosol. all-trans-Retinal 11-cis-trans-isomerase, no gene assigned. reaction added by gap filling
- 11-cis-retinal + H+ + NADH → 11-cis-retinol + NAD+ in the cytosol. 11-cis-retinol:NAD+ oxidoreductase (EC 1.1.1.105), encoded by V3C99_004111 or V3C99_007878 or V3C99_015840 or V3C99_016856.
- 11-cis-retinol → retinol in the cytosol. all-trans-Retinol 11-cis-trans-isomerase, no gene assigned.
- NADPH + O2 + retinol → 4-oxoretinol + H+ + H2O + NADP+ in the cytosol. MAR06634 (EC 1.14.-.-), no gene assigned. reaction added by gap filling
- H+ + NADPH + O2 + retinol → 4-hydroxyvitamin A1 + H2O + NADP+ in the cytosol. MAR06641 (EC 1.14.-.-), no gene assigned. reaction added by gap filling
- 13-cis-retinal + H+ + NADPH + O2 → 4-OH-13-cis-retinal + H2O + NADP+ in the cytosol. MAR06677 (EC 1.14.-.-), no gene assigned. reaction added by gap filling
- H+ + NADPH + O2 + retinol → 4-hydroxyvitamin A1 + H2O + NADP+ in the endoplasmic reticulum. MAR06642 (EC 1.14.-.-), no gene assigned. reaction added by gap filling
- 4-OH-9-cis-retinal + H+ + NADPH + O2 → 4-oxo-9-cis-retinal + 2 H2O + NADP+ in the cytosol. MAR06655 (EC 1.14.14.1), no gene assigned. reaction added by gap filling
- 9-cis-retinoate + NADPH + O2 → 4-oxo-9-cis-retinoate + H+ + H2O + NADP+ in the cytosol. MAR06664 (EC 1.14.-.-), no gene assigned. reaction added by gap filling
- 4-oxo-9-cis-retinoate + UDP-glucuronate → 4-oxo-9-cis-retinoyl-beta-glucuronide + UDP in the cytosol. MAR06668 (EC 2.4.1.17), encoded by V3C99_007209 or V3C99_007211 or V3C99_007213 or V3C99_007214 or V3C99_007216 or V3C99_007540.
- 13-cis-retinoate + H+ + NADPH + O2 → 4-oxo-13-cis-retinoate + H2O + NADP+ in the endoplasmic reticulum. MAR06682 (EC 1.14.-.-), no gene assigned. reaction added by gap filling
- 13-cis-retinoate + H+ + NADPH + O2 → 5,8-epoxy-13-cis-retinoate + H2O + NADP+ in the cytosol. MAR06687 (EC 1.14.-.-), no gene assigned. reaction added by gap filling
- H+ + NADPH + O2 + retinoate → 4-hydroxy-all-trans-retinoate + H2O + NADP+ in the cytosol. MAR06700 (EC 1.14.-.-), no gene assigned. reaction added by gap filling
- 4-hydroxy-all-trans-retinoate + H+ + NADPH + O2 → 4-oxo-all-trans-retinoate + 2 H2O + NADP+ in the cytosol. MAR06702 (EC 1.14.-.-), no gene assigned. reaction added by gap filling
- H+ + NADPH + O2 + retinoate → 4-hydroxy-all-trans-retinoate + H2O + NADP+ in the endoplasmic reticulum. MAR06701 (EC 1.14.-.-), no gene assigned. reaction added by gap filling
- 4-hydroxy-all-trans-retinoate + H+ + NADPH + O2 → 4-oxo-all-trans-retinoate + 2 H2O + NADP+ in the endoplasmic reticulum. MAR06703 (EC 1.14.-.-), no gene assigned. reaction added by gap filling

Genes: V3C99_004111, V3C99_007878, V3C99_015840, V3C99_016856, V3C99_015227, V3C99_013685, V3C99_013686, V3C99_014759, V3C99_014761, V3C99_015041, V3C99_015153, V3C99_007209, V3C99_007211, V3C99_007213, V3C99_007214, V3C99_007216, V3C99_007540